Carbon fixation in photosynthetic organisms - Methanobacterium subterraneum
KEGG pathway msub00710
Organism: Methanobacterium subterraneum (Prokaryotes > Archaea > Methanobacteriota > Methanobacterium)
The steps and any description are KEGG's general ones. This genome's genes are matched to them by orthology.
Class: Metabolism > Energy metabolism

## Reactions
3-Phospho-D-glycerate => 3-Phospho-D-glyceroyl phosphate. ATP + 3-Phospho-D-glycerate <=> ADP + 3-Phospho-D-glyceroyl phosphate (R01512, EC 2.7.2.3). Catalysed by phosphoglycerate kinase: BK009_10920.
3-Phospho-D-glyceroyl phosphate => D-Glyceraldehyde 3-phosphate. D-Glyceraldehyde 3-phosphate + Orthophosphate + NAD+ <=> 3-Phospho-D-glyceroyl phosphate + NADH + H+ (R01061, EC 1.2.1.59). Catalysed by glyceraldehyde-3-phosphate dehydrogenase (NAD(P)+) (phosphorylating): BK009_11810.
3-Phospho-D-glyceroyl phosphate => D-Glyceraldehyde 3-phosphate. D-Glyceraldehyde 3-phosphate + Orthophosphate + NADP+ <=> 3-Phospho-D-glyceroyl phosphate + NADPH + H+ (R01063, EC 1.2.1.59). Catalysed by glyceraldehyde-3-phosphate dehydrogenase (NAD(P)+) (phosphorylating): BK009_11810.
D-Glyceraldehyde 3-phosphate <=> Glycerone phosphate (R01015, EC 5.3.1.1). Catalysed by triosephosphate isomerase (TIM): BK009_10915.
D-Ribose 5-phosphate <=> D-Ribulose 5-phosphate (R01056, EC 5.3.1.6). Catalysed by ribose 5-phosphate isomerase A: BK009_04155.
Oxaloacetate => (S)-Malate. (S)-Malate + NAD+ <=> Oxaloacetate + NADH + H+ (R00342, EC 1.1.1.37). Catalysed by malate dehydrogenase: BK009_06035.
